One subsystem of AGORA2 Alistipes shahii ERR2221103, a genome-scale metabolic model of Alistipes shahii ERR2221103, version 2.01: 30 reactions and 11 genes.

1. 3-deoxy-D-manno-octulosonic-acid 8-phosphate synthease, reversible, EC 2.5.1.55
   D-Arabinose 5-phosphate + H2O + Phosphoenolpyruvate <=> 3-Deoxy-D-manno-octulosonate 8-phosphate + phosphate  (cytosol)
   Genes: ERR2221103.contigs.RAST.CDS.1839

2. 3-deoxy-manno-octulosonate-8-phosphatase, EC 3.1.3.45
   H2O + 3-Deoxy-D-manno-octulosonate 8-phosphate => 3-Deoxy-D-manno-2-octulosonate + phosphate  (cytosol)
   Genes: ERR2221103.contigs.RAST.CDS.2032

3. 3-deoxy-manno-octulosonate cytidylyltransferase, EC 2.7.7.38
   CTP + 3-Deoxy-D-manno-2-octulosonate => CMP-3-deoxy-D-manno-octulosonate + Diphosphate  (cytosol)
   Genes: ERR2221103.contigs.RAST.CDS.1840

4. 3-deoxy-D-manno-octulosonic acid transferase, EC 2.4.99.13
   CMP-3-deoxy-D-manno-octulosonate + KDO-lipid IV(A) <=> CMP + H+ + KDO(2)-lipid IV(A)  (cytosol)
   Genes: ERR2221103.contigs.RAST.CDS.1764

5. Endotoxin Synthesis (lauroyl transferase), EC 2.3.1.-
   Dodecanoyl-ACP (n-C12:0ACP) + KDO(2)-lipid IV(A) => acyl carrier protein + KDO(2)-lipid IV(A) with laurate  (cytosol)
   Genes: ERR2221103.contigs.RAST.CDS.597

6. Endotoxin Synthesis (myristoyl transferase), EC 2.3.1.-
   KDO(2)-lipid IV(A) with laurate + Myristoyl-ACP (n-C14:0ACP) => acyl carrier protein + KDO(2)-lipid (A)  (cytosol)

7. heptosyltransferase I (LPS core synthesis), EC 2.4.1.-
   ADP-L-glycero-D-manno-heptose + KDO(2)-lipid (A) => ADP + H+ + heptosyl-kdo2-lipidA  (cytosol)

8. heptosyltransferase II (LPS core synthesis), EC 2.4.1.-
   ADP-L-glycero-D-manno-heptose + heptosyl-kdo2-lipidA => ADP + H+ + heptosyl-heptosyl-kdo2-lipidA  (cytosol)

9. LPS heptose kinase I (LPS core synthesis), EC 2.7.1.166
   ATP + heptosyl-heptosyl-kdo2-lipidA => ADP + H+ + phospho-heptosyl-heptosyl-kdo2-lipidA  (cytosol)

10. heptosyltransferase III (LPS core synthesis), EC 2.4.1.-
   ADP-L-glycero-D-manno-heptose + phospho-heptosyl-heptosyl-kdo2-lipidA => ADP + H+ + heptosyl-phospho-heptosyl-heptosyl-kdo2-lipidA  (cytosol)

11. LPS heptose kinase II (LPS core synthesis), EC 2.7.1.167
   ATP + heptosyl-phospho-heptosyl-heptosyl-kdo2-lipidA => ADP + H+ + phospho-heptosyl-phospho-heptosyl-heptosyl-kdo2-lipidA  (cytosol)

12. 3-deoxy-D-manno-octulosonic acid transferase III (LPS core biosynthesis), EC 2.4.99.12
   CMP-3-deoxy-D-manno-octulosonate + phospho-heptosyl-phospho-heptosyl-heptosyl-kdo2-lipidA => CMP + H+ + kdo-phospho-heptosyl-phospho-heptosyl-heptosyl-kdo2-lipidA  (cytosol)

13. rhamnosyltransferase I (LPS core biosynthesis), EC 2.4.1.-
   dTDP-L-rhamnose + kdo-phospho-heptosyl-phospho-heptosyl-heptosyl-kdo2-lipidA => dTDP + H+ + inner core oligosaccharide lipid A (E coli)  (cytosol)

14. glucosyltransferase I (LPS core synthesis), EC 2.4.1.-
   inner core oligosaccharide lipid A (E coli) + UDPglucose => glucosyl-inner core oligosaccharide lipid A + H+ + UDP  (cytosol)

15. galactosyltransferase I (LPS core synthesis), EC 2.4.1.-
   glucosyl-inner core oligosaccharide lipid A + UDPglucose => galactosyl-glucosyl-inner core oligosaccharide lipid A + H+ + UDP  (cytosol)

16. glucosyltransferase II (LPS core synthesis), EC 2.4.1.-
   galactosyl-glucosyl-inner core oligosaccharide lipid A + UDPglucose => glucosyl-galactosyl-glucosyl-inner core oligosaccharide lipid A + H+ + UDP  (cytosol)

17. glucosyltransferase III (LPS core synthesis), EC 2.4.1.-
   glucosyl-galactosyl-glucosyl-inner core oligosaccharide lipid A + UDPglucose => glucosyl-glucosyl-galactosyl-glucosyl-inner core oligosaccharide lipid A + H+ + UDP  (cytosol)

18. heptosyltransferase IV (LPS core synthesis), EC 2.4.1.56
   ADP-L-glycero-D-manno-heptose + glucosyl-glucosyl-galactosyl-glucosyl-inner core oligosaccharide lipid A => ADP + core oligosaccharide lipid A + H+  (cytosol)

19. 3-deoxy-D-manno-octulosonic acid transferase, EC 2.4.99.12
   CMP-3-deoxy-D-manno-octulosonate + 2,3,23-Tetrakis(beta-hydroxymyristoyl)-D-glucosaminyl-1,6-beta-D-glucosamine 1,4-bisphosphate => CMP + H+ + KDO-lipid IV(A)  (cytosol)
   Genes: ERR2221103.contigs.RAST.CDS.1764

20. sedoheptulose 7-phosphate isomerase (reversible), EC 5.3.1.-
   Sedoheptulose 7-phosphate <=> D-Glycero-D-manno-heptose 7-phosphate  (cytosol)

21. D-glycero-D-manno-heptose 7-phosphate kinase, EC 2.7.1.167, 2.7.7.70
   ATP + D-Glycero-D-manno-heptose 7-phosphate => ADP + D-Glycero-D-manno-heptose 1,7-bisphosphate + H+  (cytosol)

22. D-glycero-D-manno-heptose 1,7-bisphosphate phosphatase, EC 3.1.3.82, 3.1.3.83
   D-Glycero-D-manno-heptose 1,7-bisphosphate + H2O => D-Glycero-D-manno-heptose 1-phosphate + phosphate  (cytosol)

23. D-glycero-D-manno-hepose 1-phosphate adenyltransferase, EC 2.7.1.167, 2.7.7.70
   ATP + D-Glycero-D-manno-heptose 1-phosphate + H+ => ADP-D-glycero-D-manno-heptose + Diphosphate  (cytosol)

24. ADP-D-glycero-D-manno-heptose epimerase, EC 5.1.3.20
   ADP-D-glycero-D-manno-heptose => ADP-L-glycero-D-manno-heptose  (cytosol)

25. dTDP-4-dehydrorhamnose reductase, reversible, EC 1.1.1.133
   dTDP-4-dehydro-6-deoxy-L-mannose(2-) + H+ + NADPH <=> dTDP-L-rhamnose + NADP+  (cytosol)
   Genes: ERR2221103.contigs.RAST.CDS.967 or ERR2221103.contigs.RAST.CDS.2614

26. UDP-3-O-acetylglucosamine deacetylase, EC 3.5.1.108
   H2O + UDP-3-O-(3-hydroxytetradecanoyl)-N-acetylglucosamine => Acetate + UDP-3-O-(3-hydroxytetradecanoyl)-D-glucosamine  (cytosol)

27. UDP-3-O-(3-hydroxymyristoyl)glucosamine acyltransferase, EC 2.3.1.191
   (R)-3-Hydroxytetradecanoyl-[acyl-carrier protein] + UDP-3-O-(3-hydroxytetradecanoyl)-D-glucosamine => acyl carrier protein + H+ + UDP-2,3-bis(3-hydroxytetradecanoyl)glucosamine  (cytosol)
   Genes: ERR2221103.contigs.RAST.CDS.1591

28. Lipid A disaccaride synthase, EC 2.4.1.182
   2,3-Bis(3-hydroxytetradecanoyl)-beta-D-glucosaminyl 1-phosphate + UDP-2,3-bis(3-hydroxytetradecanoyl)glucosamine => H+ + Lipid A Disaccharide + UDP  (cytosol)
   Genes: ERR2221103.contigs.RAST.CDS.2206

29. Tetraacyldisaccharide 4kinase, EC 2.7.1.130
   ATP + Lipid A Disaccharide => ADP + H+ + 2,3,23-Tetrakis(beta-hydroxymyristoyl)-D-glucosaminyl-1,6-beta-D-glucosamine 1,4-bisphosphate  (cytosol)
   Genes: ERR2221103.contigs.RAST.CDS.1151

30. UDP-sugar hydrolase, EC 3.6.1.45
   H2O + UDP-2,3-bis(3-hydroxytetradecanoyl)glucosamine => 2 H+ + 2,3-Bis(3-hydroxytetradecanoyl)-beta-D-glucosaminyl 1-phosphate + UMP  (cytosol)
   Genes: ERR2221103.contigs.RAST.CDS.186

Genes: ERR2221103.contigs.RAST.CDS.1764, ERR2221103.contigs.RAST.CDS.597, ERR2221103.contigs.RAST.CDS.1840, ERR2221103.contigs.RAST.CDS.2032, ERR2221103.contigs.RAST.CDS.1839, ERR2221103.contigs.RAST.CDS.2206, ERR2221103.contigs.RAST.CDS.967, ERR2221103.contigs.RAST.CDS.2614, ERR2221103.contigs.RAST.CDS.1151, ERR2221103.contigs.RAST.CDS.1591, ERR2221103.contigs.RAST.CDS.186

Subsystem: Lipopolysaccharide biosynthesis